Pathway: Ascorbate and aldarate metabolism - Hafnia paralvei
KEGG pathway hpar00053
Organism: Hafnia paralvei (Prokaryotes > Bacteria > Enterobacteria > Hafnia)
Derived from the reference map by orthology, which does not show that the pathway is active here.
Only part of this genome's gene assignments is listed here.
Class: Metabolism > Carbohydrate metabolism

## Ascorbate degradation, ascorbate => D-xylulose-5P (module M00550, complete in this genome)
1. Ascorbate => L-Ascorbate 6-phosphate. Protein N(pi)-phospho-L-histidine + Ascorbate <=> Protein histidine + L-Ascorbate 6-phosphate (R07671, EC 2.7.1.194). Catalysed by ascorbate PTS system EIIA or EIIAB component: AL518_05850, AL518_11410, AL518_17445; ascorbate PTS system EIIB component: AL518_05855, AL518_11415; ascorbate PTS system EIIC component: AL518_05860.
2. L-Ascorbate 6-phosphate => 3-Dehydro-L-gulonate 6-phosphate. Reaction R07677.
3. 3-Dehydro-L-gulonate 6-phosphate => L-Xylulose 5-phosphate. 3-Dehydro-L-gulonate 6-phosphate + H+ <=> L-Xylulose 5-phosphate + CO2 (R07125, EC 4.1.1.85). Catalysed by 3-dehydro-L-gulonate-6-phosphate decarboxylase: ulaD (AL518_05845), sgbH (AL518_07425).
4. L-Xylulose 5-phosphate => L-Ribulose 5-phosphate. L-Ribulose 5-phosphate <=> L-Xylulose 5-phosphate (R03244, EC 5.1.3.22). Catalysed by L-ribulose-5-phosphate 3-epimerase: AL518_05840, AL518_07430, AL518_20090.
5. L-Ribulose 5-phosphate <=> D-Xylulose 5-phosphate (R05850, EC 5.1.3.4). Catalysed by L-ribulose-5-phosphate 4-epimerase: araD (AL518_05835), araD (AL518_07435), araD (AL518_13220), araD (AL518_20120).

## Further reactions
* UDP-glucose => UDP-glucuronate. UDP-glucose + H2O + 2 NAD+ <=> UDP-glucuronate + 2 NADH + 2 H+ (R00286, EC 1.1.1.22). Catalysed by UDPglucose 6-dehydrogenase: AL518_12465.
* 2-Dehydro-3-deoxy-L-arabinonate <=> 2,5-Dioxopentanoate. 2-Dehydro-3-deoxy-L-arabinonate <=> 2,5-Dioxopentanoate + H2O (R02278, EC 4.2.1.43). Catalysed by 2-keto-3-deoxy-L-arabinonate dehydratase: AL518_06710.
* 3-Dehydro-L-gulonate <=> (4R,5S)-4,5,6-Trihydroxy-2,3-dioxohexanoate. 3-Dehydro-L-gulonate + NAD+ <=> (4R,5S)-4,5,6-Trihydroxy-2,3-dioxohexanoate + NADH + H+ (R02637, EC 1.1.1.130). Catalysed by 3-dehydro-L-gulonate 2-dehydrogenase: AL518_07400, AL518_10545.
* 3-Dehydro-L-gulonate <=> (4R,5S)-4,5,6-Trihydroxy-2,3-dioxohexanoate. 3-Dehydro-L-gulonate + NADP+ <=> (4R,5S)-4,5,6-Trihydroxy-2,3-dioxohexanoate + NADPH + H+ (R02639, EC 1.1.1.130). Catalysed by 3-dehydro-L-gulonate 2-dehydrogenase: AL518_07400, AL518_10545.
* 3-Dehydro-L-gulonate => 3-Dehydro-L-gulonate 6-phosphate. 3-Dehydro-L-gulonate + ATP <=> 3-Dehydro-L-gulonate 6-phosphate + ADP (R07127, EC 2.7.1.53). Catalysed by L-xylulokinase: AL518_07420, AL518_20085.

## Modules complete in this genome
* Ascorbate degradation, ascorbate => D-xylulose-5P (M00550)
